Pathway: Two-component system - Celeribacter marinus
KEGG pathway cmar02020
Organism: Celeribacter marinus (Prokaryotes > Bacteria > Alphaproteobacteria > Celeribacter)
The steps and any description are KEGG's general ones. This genome's genes are matched to them by orthology.
Class: Environmental Information Processing > Signal transduction

Interactions and regulation (reference wiring, genes placed by orthology)
Orthophosphate is linked to IMCC12053_466 [phoR] (relation type not given).
IMCC12053_466 [phoR] activates IMCC12053_2813 [phoB]/IMCC12053_460 [phoB] by phosphorylation.
Potassium cation is linked to IMCC12053_369 [envZ] (relation type not given).
IMCC12053_369 [envZ] activates IMCC12053_1851 [ompR] by phosphorylation.
IMCC12053_2803 [tctE] activates IMCC12053_2802 [tctD] by phosphorylation.
IMCC12053_2802 [tctD] induces expression of IMCC12053_1376 [tctA]/IMCC12053_2799 [tctA], IMCC12053_1377 [tctB]/IMCC12053_2800 [tctB] and IMCC12053_1379 [tctC]/IMCC12053_2801 [tctC].
IMCC12053_2990 [glnD] activates IMCC12053_1580 [glnB]/IMCC12053_679 [glnB].
IMCC12053_1580 [glnB]/IMCC12053_679 [glnB] activates IMCC12053_595 [glnL].
IMCC12053_595 [glnL] activates IMCC12053_594 [glnG] by phosphorylation.
IMCC12053_594 [glnG] induces expression of IMCC12053_680 [glnA].
Nitrogen is linked to IMCC12053_595 [glnL] and IMCC12053_593 [ntrY] (relation type not given).
IMCC12053_593 [ntrY] activates IMCC12053_592 [ntrX] by phosphorylation.
Succinate/(S)-Malate/L-Aspartate is linked to IMCC12053_2069 [dctB]/IMCC12053_726 [dctB] (relation type not given).
IMCC12053_2069 [dctB]/IMCC12053_726 [dctB] activates IMCC12053_725 [dctD] by phosphorylation.
IMCC12053_1514 [chvG] activates IMCC12053_1515 [chvI] by phosphorylation.
The complex of IMCC12053_660 [cheA] + IMCC12053_1372 [mcp] group (IMCC12053_1372 [mcp], IMCC12053_493 [mcp], IMCC12053_521 [mcp], IMCC12053_668 [mcp], IMCC12053_936 [mcp]) + IMCC12053_661 [cheW] activates IMCC12053_659 [cheY]/IMCC12053_663 [cheY] and IMCC12053_667 [cheB]/IMCC12053_579 [cheBR] by phosphorylation.
IMCC12053_667 [cheB]/IMCC12053_579 [cheBR] inhibits IMCC12053_1372 [mcp] group by demethylation.
IMCC12053_662 [cheR]/IMCC12053_579 [cheBR] activates IMCC12053_1372 [mcp] group by methylation.
IMCC12053_645 [cckA] activates IMCC12053_566 [chpT] by phosphorylation.
IMCC12053_566 [chpT] activates IMCC12053_2834 [ctrA]/IMCC12053_497 [ctrA] by phosphorylation.
IMCC12053_915 [pleD] is linked to 3',5'-Cyclic diGMP (relation type not given).
IMCC12053_1735 [regB] activates IMCC12053_1737 [regA] by phosphorylation.
IMCC12053_1737 [regA] induces expression of IMCC12053_1265 [CYC]/IMCC12053_785 [CYC], IMCC12053_1865 [UQCRFS1], IMCC12053_1864 [CYTB], IMCC12053_1863 [CYC1], IMCC12053_1245 [ccoN], IMCC12053_1244 [ccoO], IMCC12053_1243 [ccoQ], IMCC12053_1242 [ccoP], IMCC12053_400 [cydA]/IMCC12053_575 [cydA], IMCC12053_401 [cydB]/IMCC12053_574 [cydB] and IMCC12053_402 [cydX].

Genes
IMCC12053_466: phosphate regulon sensor protein PhoR (SphS) [K07636; EC 2.7.13.3]
IMCC12053_2813: response regulator receiver protein in cluster with DNA polymerase III epsilon subunit [K07657]
IMCC12053_460: phosphate regulon transcriptional regulatory protein PhoB (SphR) [K07657]
IMCC12053_465: phosphate ABC transporter, periplasmic phosphate-binding protein PstS [K02040]
IMCC12053_369: sensor histidine kinase [K07638; EC 2.7.13.3]
IMCC12053_1851: DNA-binding response regulator PetR [K07659]
IMCC12053_2494: HtrA protease/chaperone protein [K04771; EC 3.4.21.107]
IMCC12053_128: flagellin protein FlaA [K02406]
IMCC12053_134: flagellin protein FlaB [K02406]
IMCC12053_1707: flagellin protein FlaA [K02406]
IMCC12053_153: RNA polymerase sigma factor for flagellar operon [K02405]
IMCC12053_139: flagellar motor rotation protein MotA [K02556]
IMCC12053_1726: flagellar motor rotation protein MotA [K02556]
IMCC12053_2803: tricarboxylate transport sensor protein TctE [K07649; EC 2.7.13.3]
IMCC12053_2802: tricarboxylate transport transcriptional regulator TctD [K07774]
IMCC12053_1376: tricarboxylate transport membrane protein TctA [K07793]
IMCC12053_2799: tricarboxylate transport membrane protein TctA [K07793]
IMCC12053_1377: hypothetical protein [K07794]
IMCC12053_2800: tricarboxylate transport protein TctB [K07794]
IMCC12053_1379: tricarboxylate transport protein TctC [K07795]
IMCC12053_2801: tricarboxylate transport protein TctC [K07795]
IMCC12053_560: heme A synthase, cytochrome oxidase biogenesis protein Cox15-CtaA [K02259; EC 1.17.99.9]
IMCC12053_1695: chromosomal replication initiator protein DnaA [K02313]
IMCC12053_2075: membrane protein, putative [K14205; EC 2.3.2.3]
IMCC12053_2234: alanylphosphatidylglycerol synthase [K14205; EC 2.3.2.3]
IMCC12053_1514: sensor histidine kinase ChvG [K14980; EC 2.7.13.3]
IMCC12053_1515: DNA-binding response regulator ChvI [K14981]
IMCC12053_2297: DNA-binding response regulator, LuxR family [K07684]
IMCC12053_3061: DNA-binding HTH domain-containing protein [K07782]
IMCC12053_2357: beta-carotene ketolase [K10255; EC 1.14.19.23, 1.14.19.45]
IMCC12053_2551: hypothetical protein [K02651]
IMCC12053_2688: hypothetical protein [K02651]
IMCC12053_2691: flp pilus assembly protein RcpC/CpaB [K02279]
IMCC12053_2693: type II/IV secretion system secretin RcpA/CpaC, associated with Flp pilus assembly [K02280]
IMCC12053_2695: type II/IV secretion system ATPase TadZ/CpaE, associated with Flp pilus assembly [K02282]
IMCC12053_2696: type II/IV secretion system ATP hydrolase TadA/VirB11/CpaF, TadA subfamily [K02283; EC 7.4.2.8]
IMCC12053_2697: flp pilus assembly protein TadB [K12510]
IMCC12053_2698: type II/IV secretion system protein TadC, associated with Flp pilus assembly [K12511]
IMCC12053_2990: [Protein-PII] uridylyltransferase [K00990; EC 2.7.7.59]
IMCC12053_1580: nitrogen regulatory protein P-II [K04751]
IMCC12053_679: nitrogen regulatory protein P-II [K04751]
IMCC12053_595: nitrogen regulation protein NtrB [K07708; EC 2.7.13.3]
IMCC12053_594: nitrogen regulation protein NtrC [K07712]
IMCC12053_680: glutamine synthetase type I [K01915; EC 6.3.1.2]
IMCC12053_593: nitrogen regulation protein NtrY [K13598; EC 2.7.13.3]
IMCC12053_592: nitrogen regulation protein NtrX [K13599]
IMCC12053_1679: butyrate-acetoacetate CoA-transferase subunit A [K01034; EC 2.8.3.8, 2.8.3.9]
IMCC12053_1678: acetyl-CoA:acetoacetyl-CoA transferase, beta subunit [K01035; EC 2.8.3.8, 2.8.3.9]
IMCC12053_1314: acetyl-CoA acetyltransferase of ethylmalonyl-CoA pathway [K00626; EC 2.3.1.9]
IMCC12053_2783: 3-ketoacyl-CoA thiolase, acetyl-CoA acetyltransferase [K00626; EC 2.3.1.9]
IMCC12053_2069: C4-dicarboxylate transport sensor protein DctB [K10125; EC 2.7.13.3]
IMCC12053_726: signal transduction histidine kinase regulating C4-dicarboxylate transport system [K10125; EC 2.7.13.3]
IMCC12053_725: C4-dicarboxylate transport transcriptional regulatory protein [K10126]
IMCC12053_127: RNA polymerase sigma-54 factor RpoN [K03092]
IMCC12053_662: chemotaxis protein methyltransferase CheR [K00575; EC 2.1.1.80]
IMCC12053_579: chemotaxis protein methyltransferase CheR [K13924; EC 2.1.1.80, 3.1.1.61]
IMCC12053_1372: methyl-accepting chemotaxis protein [K03406]
IMCC12053_493: methyl-accepting chemotaxis protein [K03406]
IMCC12053_521: methyl-accepting chemotaxis protein [K03406]
IMCC12053_668: methyl-accepting chemotaxis protein [K03406]
IMCC12053_936: methyl-accepting chemotaxis protein I (serine chemoreceptor protein) [K03406]
IMCC12053_661: positive regulator of CheA protein activity (CheW) [K03408]
IMCC12053_660: signal transduction histidine kinase CheA [K03407; EC 2.7.13.3]
IMCC12053_659: chemotaxis regulator - transmits chemoreceptor signals to flagelllar motor component CheY [K03413]
IMCC12053_663: chemotaxis regulator - transmits chemoreceptor signals to flagelllar motor component CheY [K03413]
IMCC12053_667: chemotaxis response regulator protein-glutamate methylesterase CheB [K03412; EC 3.1.1.61, 3.5.1.44]
IMCC12053_915: diguanylate cyclase/phosphodiesterase domain 1 [K02488; EC 2.7.7.65]
IMCC12053_645: sensory box histidine kinase/response regulator [K13587; EC 2.7.13.3]
IMCC12053_566: signal transduction histidine kinase [K13588]
IMCC12053_2834: DNA-binding response regulator CtrA [K13584]
IMCC12053_497: DNA-binding response regulator CtrA [K13584]
IMCC12053_1607: TRAP transporter solute receptor, unknown substrate 3 [K11688]
IMCC12053_2212: TRAP-type C4-dicarboxylate transport system, periplasmic component [K11688]
IMCC12053_2294: TRAP-type C4-dicarboxylate transport system, periplasmic component [K11688]
IMCC12053_335: TRAP-type C4-dicarboxylate transport system, periplasmic component [K11688]
IMCC12053_393: TRAP-type C4-dicarboxylate transport system, periplasmic component [K11688]
IMCC12053_723: TRAP-type C4-dicarboxylate transport system, periplasmic component [K11688]
IMCC12053_2213: TRAP-type transport system, small permease component, predicted N-acetylneuraminate transporter [K11689]
IMCC12053_231: TRAP dicarboxylate transporter, DctQ subunit, unknown substrate 3 [K11689]
IMCC12053_336: TRAP-type C4-dicarboxylate transport system, small permease component [K11689]
IMCC12053_392: TRAP-type transport system, small permease component, predicted N-acetylneuraminate transporter [K11689]
IMCC12053_722: TRAP-type transport system, small permease component, predicted N-acetylneuraminate transporter [K11689]
IMCC12053_2214: TRAP-type C4-dicarboxylate transport system, large permease component [K11690]
IMCC12053_230: TRAP dicarboxylate transporter, DctM subunit, unknown substrate 3 [K11690]
IMCC12053_2880: TRAP-type C4-dicarboxylate transport system, large permease component [K11690]
IMCC12053_337: TRAP-type C4-dicarboxylate transport system, large permease component [K11690]
IMCC12053_391: TRAP-type C4-dicarboxylate transport system, large permease component [K11690]
IMCC12053_721: TRAP-type C4-dicarboxylate transport system, large permease component [K11690]
IMCC12053_142: sigma-54-dependent transcriptional regulator [K10941]
IMCC12053_107: flagellar regulatory protein FleQ [K10943]
IMCC12053_1735: sensor histidine kinase PrrB (RegB) [K15011; EC 2.7.13.3]
IMCC12053_1737: dna binding response regulator PrrA (RegA) [K15012]
IMCC12053_1865: ubiquinol-cytochrome C reductase iron-sulfur subunit [K00411; EC 7.1.1.8]
IMCC12053_1864: ubiquinol--cytochrome c reductase, cytochrome B subunit [K00412]
IMCC12053_1863: ubiquinol cytochrome C oxidoreductase, cytochrome C1 subunit [K00413]
IMCC12053_1265: membrane c-type cytochrome cy [K08738]
IMCC12053_785: cytochrome c2 [K08738]
IMCC12053_1245: cytochrome c oxidase subunit CcoN [K00404; EC 7.1.1.9]
IMCC12053_1244: cytochrome c oxidase subunit CcoO [K00405]
IMCC12053_1243: cytochrome c oxidase subunit CcoQ [K00407]
IMCC12053_1242: cytochrome c oxidase subunit CcoP [K00406]
IMCC12053_400: cytochrome d ubiquinol oxidase subunit I [K00425; EC 7.1.1.7]
IMCC12053_575: cytochrome d ubiquinol oxidase subunit I [K00425; EC 7.1.1.7]
IMCC12053_401: cytochrome d ubiquinol oxidase subunit II [K00426; EC 7.1.1.7]
IMCC12053_574: cytochrome d ubiquinol oxidase subunit II [K00426; EC 7.1.1.7]
IMCC12053_402: hypothetical protein [K00424; EC 7.1.1.7]
IMCC12053_2570: type I secretion outer membrane protein, TolC precursor [K12340]
IMCC12053_888: Capsular polysaccharide biosynthesis/export periplasmic protein WcbA [K01991]
IMCC12053_3087: rhamnogalacturonan acetylesterase [K01051; EC 3.1.1.11]
